Fatty acid biosynthesis in Acidaminococcus fermentans DSM 20731

Class: Lipid metabolism. Proteins placed by automatic annotation (unreviewed entries).

Member: beta-ketoacyl-[acyl-carrier-protein] synthase III (EC 2.3.1.180); branched-chain beta-ketoacyl-[acyl-carrier-protein] synthase (EC 2.3.1.300). Genes: fabH (Acfer_1394, D2RL02)
  malonyl-[ACP] + acetyl-CoA + H(+) = 3-oxobutanoyl-[ACP] + CO2 + CoA [RHEA:12080]
  2-methylpropanoyl-CoA + malonyl-[ACP] + H(+) = 4-methyl-3-oxopentanoyl-[ACP] + CO2 + CoA [RHEA:42268]
  3-methylbutanoyl-CoA + malonyl-[ACP] + H(+) = 5-methyl-3-oxohexanoyl-[ACP] + CO2 + CoA [RHEA:42272]
  (2S)-2-methylbutanoyl-CoA + malonyl-[ACP] + H(+) = (4S)-4-methyl-3-oxohexanoyl-[ACP] + CO2 + CoA [RHEA:42276]
Member: 3-oxoacyl-[acyl-carrier-protein] reductase (EC 1.1.1.100). Genes: Acfer_1392 (D2RL00)
  a (3R)-hydroxyacyl-[ACP] + NADP(+) = a 3-oxoacyl-[ACP] + NADPH + H(+) [RHEA:17397]
Member: beta-ketoacyl-[acyl-carrier-protein] synthase I (EC 2.3.1.41); beta-ketoacyl-[acyl-carrier-protein] synthase II (EC 2.3.1.179). Genes: Acfer_1389 (D2RKZ7)
  a fatty acyl-[ACP] + malonyl-[ACP] + H(+) = a 3-oxoacyl-[ACP] + holo-[ACP] + CO2 [RHEA:22836]
  (9Z)-hexadecenoyl-[ACP] + malonyl-[ACP] + H(+) = 3-oxo-(11Z)-octadecenoyl-[ACP] + holo-[ACP] + CO2 [RHEA:55040]
Other members. Genes: acpP (Acfer_1391, D2RKZ9)
